A KEGG organism pathway
Organism: Elizabethkingia meningoseptica (Prokaryotes > Bacteria > Bacteroidota > Elizabethkingia)
The steps and any description are KEGG's general ones. This genome's genes are matched to them by orthology.

## Reaction sequence 1
1) Pimeloyl-[acyl-carrier protein] => 8-Amino-7-oxononanoate. Pimeloyl-[acyl-carrier protein] + L-Alanine <=> 8-Amino-7-oxononanoate + Acyl-carrier protein + CO2 (R10124, EC 2.3.1.47). Catalysed by 8-amino-7-oxononanoate synthase: BBD33_16470.
2) New starting compound: Pimeloyl-CoA => 8-Amino-7-oxononanoate. Pimeloyl-CoA + L-Alanine <=> 8-Amino-7-oxononanoate + CoA + CO2 (R03210, EC 2.3.1.47). Catalysed by 8-amino-7-oxononanoate synthase: BBD33_16470.
3) 8-Amino-7-oxononanoate => 7,8-Diaminononanoate. S-Adenosyl-L-methionine + 8-Amino-7-oxononanoate <=> S-Adenosyl-4-methylthio-2-oxobutanoate + 7,8-Diaminononanoate (R03231, EC 2.6.1.62). Catalysed by adenosylmethionine---8-amino-7-oxononanoate aminotransferase: BBD33_16455.
4) 7,8-Diaminononanoate => Dethiobiotin. ATP + 7,8-Diaminononanoate + CO2 <=> ADP + Orthophosphate + Dethiobiotin (R03182, EC 6.3.3.3). Catalysed by dethiobiotin synthetase: BBD33_16465.
5) Dethiobiotin => Biotin. Dethiobiotin + Sulfur donor + 2 S-Adenosyl-L-methionine + 2 e- + 2 H+ <=> Biotin + 2 L-Methionine + 2 5'-Deoxyadenosine (R01078, EC 2.8.1.6). Catalysed by biotin synthase: BBD33_16460.

## Further reactions
  Malonyl-[acp] methyl ester => 3-Ketoglutaryl-[acp] methyl ester. Malonyl-[acp] methyl ester + Malonyl-[acyl-carrier protein] <=> 3-Ketoglutaryl-[acp] methyl ester + CO2 + Acyl-carrier protein (R10115, EC 2.3.1.179). Catalysed by 3-oxoacyl-[acyl-carrier-protein] synthase II: BBD33_14370, BBD33_16450, BBD33_01665.
  3-Ketoglutaryl-[acp] methyl ester => 3-Hydroxyglutaryl-[acp] methyl ester. 3-Ketoglutaryl-[acp] methyl ester + NADPH + H+ <=> 3-Hydroxyglutaryl-[acp] methyl ester + NADP+ (R10116, EC 1.1.1.100). Catalysed by 3-oxoacyl-[acyl-carrier protein] reductase: BBD33_03450.
  Glutaryl-[acp] methyl ester => 3-Ketopimeloyl-[acp] methyl ester. Glutaryl-[acp] methyl ester + Malonyl-[acyl-carrier protein] <=> 3-Ketopimeloyl-[acp] methyl ester + CO2 + Acyl-carrier protein (R10119, EC 2.3.1.179). Catalysed by 3-oxoacyl-[acyl-carrier-protein] synthase II: BBD33_14370, BBD33_16450, BBD33_01665.
  3-Ketopimeloyl-[acp] methyl ester => 3-Hydroxypimeloyl-[acp] methyl ester. 3-Ketopimeloyl-[acp] methyl ester + NADPH + H+ <=> 3-Hydroxypimeloyl-[acp] methyl ester + NADP+ (R10120, EC 1.1.1.100). Catalysed by 3-oxoacyl-[acyl-carrier protein] reductase: BBD33_03450.
  8-Amino-7-(carboxyamino)nonanoate => Dethiobiotin. 8-Amino-7-(carboxyamino)nonanoate + ATP <=> Dethiobiotin + ADP + Orthophosphate (R12934, EC 6.3.3.3). Catalysed by dethiobiotin synthetase: BBD33_16465.
  Biotin => Biotinyl-5'-AMP. ATP + Biotin <=> Diphosphate + Biotinyl-5'-AMP (R01074, EC 6.3.4.15). Catalysed by BirA family transcriptional regulator, biotin operon repressor / biotin---[acetyl-CoA-carboxylase] ligase: BBD33_02485.
  Biotinyl-5'-AMP => Holo-[carboxylase]. Biotinyl-5'-AMP + Apo-[carboxylase] <=> AMP + Holo-[carboxylase] (R05145, EC 6.3.4.15). Catalysed by BirA family transcriptional regulator, biotin operon repressor / biotin---[acetyl-CoA-carboxylase] ligase: BBD33_02485.

The pathway described above: Biotin metabolism - Elizabethkingia meningoseptica
KEGG pathway emg00780
Class: Metabolism > Metabolism of cofactors and vitamins

## Modules complete in this genome
  Biotin biosynthesis, pimeloyl-ACP/CoA => biotin (M00123)
